A KEGG organism pathway
Organism: Liquorilactobacillus mali (Prokaryotes > Bacteria > Bacilli > Liquorilactobacillus)
Derived from the reference map by orthology, which does not show that the pathway is active here.
Only part of this genome's gene assignments is listed here.

Reactions
UDP-N-acetyl-alpha-D-glucosamine => UDP-N-acetyl-3-(1-carboxyvinyl)-D-glucosamine. Phosphoenolpyruvate + UDP-N-acetyl-alpha-D-glucosamine <=> UDP-N-acetyl-3-(1-carboxyvinyl)-D-glucosamine + Orthophosphate (R00660, EC 2.5.1.7). Catalysed by UDP-N-acetylglucosamine 1-carboxyvinyltransferase: LM596_02645, murA (LM596_06935).
UDP-N-acetyl-3-(1-carboxyvinyl)-D-glucosamine => UDP-N-acetylmuramate. UDP-N-acetylmuramate + NAD+ <=> UDP-N-acetyl-3-(1-carboxyvinyl)-D-glucosamine + NADH + H+ (R03191, EC 1.3.1.98). Catalysed by UDP-N-acetylmuramate dehydrogenase: murB (LM596_08995).
UDP-N-acetylmuramate => UDP-N-acetylmuramoyl-L-alanine. ATP + UDP-N-acetylmuramate + L-Alanine <=> ADP + Orthophosphate + UDP-N-acetylmuramoyl-L-alanine (R03193, EC 6.3.2.8). Catalysed by UDP-N-acetylmuramate--alanine ligase: LM596_08115.
UDP-N-acetylmuramoyl-L-alanine => UDP-N-acetylmuramoyl-L-alanyl-D-glutamate. ATP + UDP-N-acetylmuramoyl-L-alanine + D-Glutamate <=> ADP + Orthophosphate + UDP-N-acetylmuramoyl-L-alanyl-D-glutamate (R02783, EC 6.3.2.9). Catalysed by UDP-N-acetylmuramoylalanine--D-glutamate ligase: LM596_07390.
UDP-N-acetylmuramoyl-L-alanyl-gamma-D-glutamyl-L-lysine + D-Alanyl-D-alanine => UDPMurNAc(oyl-L-Ala-D-gamma-Glu-L-Lys-D-Ala-D-Ala). ATP + UDP-N-acetylmuramoyl-L-alanyl-gamma-D-glutamyl-L-lysine + D-Alanyl-D-alanine <=> ADP + Orthophosphate + UDPMurNAc(oyl-L-Ala-D-gamma-Glu-L-Lys-D-Ala-D-Ala) (R04573, EC 6.3.2.10). Catalysed by UDP-N-acetylmuramoyl-tripeptide--D-alanyl-D-alanine ligase: LM596_02685.
UDPMurNAc(oyl-L-Ala-D-gamma-Glu-L-Lys-D-Ala-D-Ala) + di-trans,poly-cis-Undecaprenyl phosphate => MurAc(oyl-L-Ala-D-gamma-Glu-L-Lys-D-Ala-D-Ala)-diphospho-undecaprenol. UDPMurNAc(oyl-L-Ala-D-gamma-Glu-L-Lys-D-Ala-D-Ala) + di-trans,poly-cis-Undecaprenyl phosphate <=> UMP + MurAc(oyl-L-Ala-D-gamma-Glu-L-Lys-D-Ala-D-Ala)-diphospho-undecaprenol (R05629, EC 2.7.8.13). Catalysed by phospho-N-acetylmuramoyl-pentapeptide-transferase: LM596_07395.
MurAc(oyl-L-Ala-D-gamma-Glu-L-Lys-D-Ala-D-Ala)-diphospho-undecaprenol => Undecaprenyl-diphospho-N-acetylmuramoyl-(N-acetylglucosamine)-L-alanyl-gamma-D-glutamyl-L-lysyl-D-alanyl-D-alanine. MurAc(oyl-L-Ala-D-gamma-Glu-L-Lys-D-Ala-D-Ala)-diphospho-undecaprenol + UDP-N-acetyl-alpha-D-glucosamine <=> Undecaprenyl-diphospho-N-acetylmuramoyl-(N-acetylglucosamine)-L-alanyl-gamma-D-glutamyl-L-lysyl-D-alanyl-D-alanine + UDP (R05662, EC 2.4.1.227). Catalysed by UDP-N-acetylglucosamine--N-acetylmuramyl-(pentapeptide) pyrophosphoryl-undecaprenol N-acetylglucosamine transferase: murG (LM596_07385).
Undecaprenyl-diphospho-N-acetylmuramoyl-(N-acetylglucosamine)-L-alanyl-gamma-D-glutamyl-L-lysyl-D-alanyl-D-alanine => Undecaprenyl-diphospho-N-acetylmuramoyl-(N-acetylglucosamine)-L-alanyl-D-isoglutaminyl-L-lysyl-D-alanyl-D-alanine. ATP + Undecaprenyl-diphospho-N-acetylmuramoyl-(N-acetylglucosamine)-L-alanyl-gamma-D-glutamyl-L-lysyl-D-alanyl-D-alanine + Ammonia <=> ADP + Orthophosphate + Undecaprenyl-diphospho-N-acetylmuramoyl-(N-acetylglucosamine)-L-alanyl-D-isoglutaminyl-L-lysyl-D-alanyl-D-alanine (R05030, EC 6.3.5.13). Catalysed by lipid II isoglutaminyl synthase (glutamine-hydrolysing): LM596_07015; lipid II isoglutaminyl synthase (glutamine-hydrolysing): LM596_07010.
UDP-N-acetylmuramoyl-L-alanyl-D-glutamate => UDP-N-acetylmuramoyl-L-alanyl-gamma-D-glutamyl-meso-2,6-diaminopimelate. ATP + UDP-N-acetylmuramoyl-L-alanyl-D-glutamate + meso-2,6-Diaminoheptanedioate <=> ADP + Orthophosphate + UDP-N-acetylmuramoyl-L-alanyl-gamma-D-glutamyl-meso-2,6-diaminopimelate (R02788, EC 6.3.2.13). Catalysed by UDP-N-acetylmuramoyl-L-alanyl-D-glutamate--2,6-diaminopimelate ligase: LM596_07400.
UDP-N-acetylmuramoyl-L-alanyl-gamma-D-glutamyl-meso-2,6-diaminopimelate + D-Alanyl-D-alanine => UDP-N-acetylmuramoyl-L-alanyl-D-glutamyl-6-carboxy-L-lysyl-D-alanyl-D-alanine. ATP + UDP-N-acetylmuramoyl-L-alanyl-gamma-D-glutamyl-meso-2,6-diaminopimelate + D-Alanyl-D-alanine <=> ADP + Orthophosphate + UDP-N-acetylmuramoyl-L-alanyl-D-glutamyl-6-carboxy-L-lysyl-D-alanyl-D-alanine (R04617, EC 6.3.2.10). Catalysed by UDP-N-acetylmuramoyl-tripeptide--D-alanyl-D-alanine ligase: LM596_02685.
UDP-N-acetylmuramoyl-L-alanyl-D-glutamyl-6-carboxy-L-lysyl-D-alanyl-D-alanine + di-trans,poly-cis-Undecaprenyl phosphate => Undecaprenyl-diphospho-N-acetylmuramoyl-L-alanyl-D-glutamyl-meso-2,6-diaminopimeloyl-D-alanyl-D-alanine. UDP-N-acetylmuramoyl-L-alanyl-D-glutamyl-6-carboxy-L-lysyl-D-alanyl-D-alanine + di-trans,poly-cis-Undecaprenyl phosphate <=> UMP + Undecaprenyl-diphospho-N-acetylmuramoyl-L-alanyl-D-glutamyl-meso-2,6-diaminopimeloyl-D-alanyl-D-alanine (R05630, EC 2.7.8.13). Catalysed by phospho-N-acetylmuramoyl-pentapeptide-transferase: LM596_07395.
Undecaprenyl-diphospho-N-acetylmuramoyl-L-alanyl-D-glutamyl-meso-2,6-diaminopimeloyl-D-alanyl-D-alanine => Undecaprenyl-diphospho-N-acetylmuramoyl-(N-acetylglucosamine)-L-alanyl-D-glutamyl-meso-2,6-diaminopimeloyl-D-alanyl-D-alanine. Undecaprenyl-diphospho-N-acetylmuramoyl-L-alanyl-D-glutamyl-meso-2,6-diaminopimeloyl-D-alanyl-D-alanine + UDP-N-acetyl-alpha-D-glucosamine <=> Undecaprenyl-diphospho-N-acetylmuramoyl-(N-acetylglucosamine)-L-alanyl-D-glutamyl-meso-2,6-diaminopimeloyl-D-alanyl-D-alanine + UDP (R05032, EC 2.4.1.227). Catalysed by UDP-N-acetylglucosamine--N-acetylmuramyl-(pentapeptide) pyrophosphoryl-undecaprenol N-acetylglucosamine transferase: murG.
UDP-N-acetyl-3-(1-carboxyvinyl)-D-glucosamine => UDP-N-acetylmuramate. UDP-N-acetylmuramate + NADP+ <=> UDP-N-acetyl-3-(1-carboxyvinyl)-D-glucosamine + NADPH + H+ (R03192, EC 1.3.1.98). Catalysed by UDP-N-acetylmuramate dehydrogenase: murB.
D-Alanine <=> D-Alanyl-D-alanine. ATP + 2 D-Alanine <=> ADP + Orthophosphate + D-Alanyl-D-alanine (R01150, EC 6.3.2.4). Catalysed by D-alanine-D-alanine ligase: LM596_04840.
di-trans,poly-cis-Undecaprenol => di-trans,poly-cis-Undecaprenyl phosphate. ATP + di-trans,poly-cis-Undecaprenol <=> ADP + di-trans,poly-cis-Undecaprenyl phosphate (R05626, EC 2.7.1.66). Catalysed by undecaprenol kinase: LM596_06470.
trans,trans-Farnesyl diphosphate => di-trans,poly-cis-Undecaprenyl diphosphate. trans,trans-Farnesyl diphosphate + 8 Isopentenyl diphosphate <=> di-trans,poly-cis-Undecaprenyl diphosphate + 8 Diphosphate (R06447, EC 2.5.1.31). Catalysed by undecaprenyl diphosphate synthase: LM596_06670.
di-trans,poly-cis-Undecaprenyl diphosphate => di-trans,poly-cis-Undecaprenyl phosphate. di-trans,poly-cis-Undecaprenyl diphosphate + H2O <=> di-trans,poly-cis-Undecaprenyl phosphate + Orthophosphate (R05627, EC 3.6.1.27). Catalysed by undecaprenyl-diphosphatase: LM596_11580.

Other genes on the map
LM596_07245: FtsW/RodA/SpoVE family cell cycle protein [K03588; EC 2.4.99.28]
LM596_07110: PBP1A family penicillin-binding protein [K05366; EC 2.4.99.28, 3.4.16.4]
LM596_10570: D-alanyl-D-alanine carboxypeptidase [K07258; EC 3.4.16.4]
LM596_07405: penicillin-binding protein [K08724]
LM596_03640: PBP1A family penicillin-binding protein [K12555; EC 2.4.99.28, 3.4.16.4]

Name of this pathway: Peptidoglycan biosynthesis - Liquorilactobacillus mali
KEGG pathway lmal00550
Class: Metabolism > Glycan biosynthesis and metabolism
